# Inositol phosphate metabolism - Facklamia hominis
KEGG pathway fhm00562
Organism: Facklamia hominis (Prokaryotes > Bacteria > Bacilli > Facklamia)
Genes are placed on KEGG's reference pathway by orthology. The organism may not use every step.
Class: Metabolism > Carbohydrate metabolism

Reactions
- 1D-myo-Inositol 3-phosphate => myo-Inositol. 1D-myo-Inositol 3-phosphate + H2O <=> myo-Inositol + Orthophosphate (R01187, EC 3.1.3.25). Catalysed by myo-inositol-1(or 4)-monophosphatase: R0V13_06575.
- Inositol 1-phosphate => myo-Inositol. Inositol 1-phosphate + H2O <=> myo-Inositol + Orthophosphate (R01185, EC 3.1.3.25). Catalysed by myo-inositol-1(or 4)-monophosphatase: R0V13_06575.
- Glycerone phosphate => D-Glyceraldehyde 3-phosphate. D-Glyceraldehyde 3-phosphate <=> Glycerone phosphate (R01015, EC 5.3.1.1). Catalysed by triosephosphate isomerase (TIM): tpiA (R0V13_02325).
- myo-Inositol 4-phosphate => myo-Inositol. myo-Inositol 4-phosphate + H2O <=> myo-Inositol + Orthophosphate (R01186, EC 3.1.3.25). Catalysed by myo-inositol-1(or 4)-monophosphatase: R0V13_06575.
